G beta:gamma signalling through BTK

Organism: Gallus gallus
Source: Reactome R-GGA-8964315

Inferred computationally, by protein orthology, from the curated human pathway; names of forms and residue numbers follow that pathway's proteins.

References, PMID: 11698416, 7567982

Parent pathway: G-protein beta:gamma signalling

Steps in order:

Reaction 1: G beta-gamma complex and PIP3 recruit BTK to membrane
Inputs: PIP3 [plasma membrane] + G-protein beta-gamma complex [plasma membrane] + BTK(2-659) [cytosol]
Outputs: PIP3:BTK:G-protein beta-gamma complex [plasma membrane]
Where:
  PIP3 = 1-phosphatidyl-1D-myo-inositol 3,4,5-trisphosphate(7-)
  G-protein beta-gamma complex = complex of G-protein gamma subunit, GNB
  G-protein gamma subunit = any of GNG2 (RCJMB04_22c19), GNG5, GNG7, GNGT2, GNG10, GNG11, GNG12
  GNB = any of GNB1, GNB3, GNB4, GNB5
  PIP3:BTK:G-protein beta-gamma complex = complex of PIP3, G-protein beta-gamma complex, BTK(2-659)
References, PMID: 11698416, 7567982
Follows, from another pathway: The Ligand:GPCR:Gi complex dissociates (in G alpha (i) signalling events); The Ligand:GPCR:Gz complex dissociates (in G alpha (z) signalling events); The Ligand:GPCR:Gq complex dissociates (in G alpha (q) signalling events); The Ligand:GPCR:G12/13 complex dissociates (in G alpha (12/13) signalling events); G-protein subunits dissociate from WNT:FZD complex (in Ca2+ pathway); Dissociation of the P2Y purinoceptor 12:Gi complex (in ADP signalling through P2Y purinoceptor 12); Dissociation of the P2Y purinoceptor 1:Gq complex (in ADP signalling through P2Y purinoceptor 1); Thrombin-activated PARs:Gq (active) dissociate (in Thrombin signalling through proteinase activated receptors (PARs)); Thrombin-activated PARs:G12/13 (active) dissociate (in Thrombin signalling through proteinase activated receptors (PARs))
Followed by: step 2

Reaction 2: BTK in PIP3:BTK:G beta-gamma complex is activated
Inputs: PIP3:BTK:G-protein beta-gamma complex
Outputs: PIP3:BTK:G-protein beta-gamma complex
Compartment: plasma membrane
References, PMID: 11742120, 11698416, 7567982
Followed by: step 3

Reaction 3: PIP3:BTK:G beta-gamma complex dissociates to Active BTK, PIP3 and G beta-gamma complex
Inputs: PIP3:BTK:G-protein beta-gamma complex [plasma membrane]
Outputs: PIP3 [plasma membrane] + G-protein beta-gamma complex [plasma membrane] + BTK(2-659) [cytosol]
References, PMID: 11698416, 7567982

Members (12): BTK, GNB1, GNB3, GNB4, GNB5, GNG10, GNG11, GNG12, GNG5, GNG7, GNGT2, RCJMB04_22c19